A KEGG organism pathway
Organism: Agrilus planipennis (emerald ash borer) (Eukaryotes > Animals > Insects > Coleoptera)
Genes are placed on KEGG's reference pathway by orthology. The organism may not use every step.

## Interactions and regulation (reference wiring, genes placed by orthology)
108739022 [GNAQ]/108739025 [GNAQ] activates Plc21C/norpA/112903968 [PLCB].
Plc21C/norpA/112903968 [PLCB] is linked to Pkc53E via Diacylglycerol.
L-Glutamate is linked to 108741204 [GRM5], mGluR/108741271 [GRM8], Nmdar1/Nmdar2/108744314 [GRIN3A] and 108732434 [GRIA3] (relation type not given).
108741204 [GRM5] activates 108739022 [GNAQ]/108739025 [GNAQ] and Galphas.
Galphas activates rut group (rut, Adcy2, Ac13E, 108733663 [ADCY2], 108740017 [ADCY3]).
rut group is linked to Pka-C1/108739259 [PKA] via 3',5'-Cyclic AMP.
mGluR/108741271 [GRM8] activates Gbeta5 group (Gbeta5, Galphai, Gbeta13F, Ggamma30A).
Gbeta5 group inhibits rut group.
Calcium cation/Sodium cation is linked to Nmdar1/Nmdar2/108744314 [GRIN3A] (relation type not given).
Sodium cation is linked to 108732434 [GRIA3] (relation type not given).
L-Adrenaline/L-Noradrenaline is linked to 108734365 [SLC6A2] (relation type not given).
L-Adrenaline/L-Noradrenaline is linked to Vmat (relation type not given).
L-Glutamate is linked to VGlut (relation type not given).
Histamine is linked to Vmat (relation type not given).
4-Aminobutanoate is linked to GABA-B-R3/GABA-B-R1/108739268 [GABBR] and Grd group (Grd, Rdl, Lcch3, 108741458 [GABRA]) (relation type not given).
GABA-B-R3/GABA-B-R1/108739268 [GABBR] activates Gbeta5 group.
Glycine is linked to 108739791 [SLC6A5_9] (relation type not given).
4-Aminobutanoate is linked to VGAT (relation type not given).
Acetylcholine is linked to mAChR-A/mAChR-B (relation type not given).
mAChR-A/mAChR-B activates 108739022 [GNAQ]/108739025 [GNAQ].
Glycine is linked to VGAT (relation type not given).
Adenosine is linked to 108742107 [ADORA2B] (relation type not given).
108742107 [ADORA2B] activates Gbeta5 group.
108738651 [ACHE] is linked to 108737878 [CHAT]/112904479 [CHAT] via Choline.
Dopamine is linked to Dop1R1, 108737757 [DRD2] and DAT (relation type not given).
Dop1R1 activates 108739022 [GNAQ]/108739025 [GNAQ].
108737757 [DRD2] activates Gbeta5 group.
Dopamine is linked to Vmat (relation type not given).
Serotonin is linked to 5-HT2B/5-HT2A, 108743025 [HTR4]/5-HT7, 108744566 [HTR1] and 108743387 [SLC6A4] (relation type not given).
108744566 [HTR1] activates Gbeta5 group.
108743025 [HTR4]/5-HT7 activates Galphas.
5-HT2B/5-HT2A activates 108739022 [GNAQ]/108739025 [GNAQ].
TkR99D/108734947 [TACR3] activates 108739022 [GNAQ]/108739025 [GNAQ].
Serotonin is linked to Vmat (relation type not given).

## Genes
108737878: choline O-acetyltransferase [K00623; EC 2.3.1.6]
112904479: choline O-acetyltransferase-like [K00623; EC 2.3.1.6]
108738651: acetylcholinesterase [K01049; EC 3.1.1.7]
Pkc53E (108734078): protein kinase C, brain isozyme isoform X1 [K02677; EC 2.7.11.13]
mAChR-A (108734033): muscarinic acetylcholine receptor DM1 [K04131]
mAChR-B (108734684): muscarinic acetylcholine receptor gar-2 [K04131]
Dop1R1 (108734183): dopamine receptor 1 [K04144]
108737757: dopamine D2-like receptor isoform X1 [K04145]
108744566: 5-hydroxytryptamine receptor-like isoform X1 [K04153]
5-HT2B (108732524): 5-hydroxytryptamine receptor 2A [K04157]
5-HT2A (108732525): 5-hydroxytryptamine receptor 2A [K04157]
108743025: uncharacterized protein LOC108743025 [K04160]
5-HT7 (108734239): 5-hydroxytryptamine receptor 1-like isoform X1 [K04163]
108734947: tachykinin-like peptides receptor 86C [K04224]
TkR99D (108740371): tachykinin-like peptides receptor 99D isoform X1 [K04224]
108742107: uncharacterized protein LOC108742107 [K04267]
Pka-C1 (108739084): cAMP-dependent protein kinase catalytic subunit [K04345; EC 2.7.11.11]
108739259: cAMP-dependent protein kinase catalytic subunit-like [K04345; EC 2.7.11.11]
Gbeta13F (108744896): LOW QUALITY PROTEIN: guanine nucleotide-binding protein subunit beta-1 [K04536]
Gbeta5 (108739751): guanine nucleotide-binding protein subunit beta-5 [K04539]
Ggamma30A (108740987): guanine nucleotide-binding protein subunit gamma-e [K04547]
108741204: metabotropic glutamate receptor 5-like [K04604]
mGluR (108735276): metabotropic glutamate receptor isoform X1 [K04606]
108741271: metabotropic glutamate receptor 7-like isoform X1 [K04610]
108739268: gamma-aminobutyric acid type B receptor subunit 2 [K04615]
GABA-B-R3 (108740180): gamma-aminobutyric acid type B receptor subunit 2 isoform X1 [K04615]
GABA-B-R1 (108740568): gamma-aminobutyric acid type B receptor subunit 1 isoform X1 [K04615]
Galphai (108735245): G protein alpha i subunit isoform X1 [K04630]
Galphas (108735478): guanine nucleotide-binding protein G(s) subunit alpha isoform X1 [K04632]
108739022: guanine nucleotide-binding protein G(q) subunit alpha isoform X1 [K04634]
108739025: G protein alpha q subunit isoform X1 [K04634]
108734365: solute carrier family 6 (neurotransmitter transporter, noradrenalin) member 2 [K05035]
DAT (108740341): solute carrier family 6 (neurotransmitter transporter, dopamine) member 3 [K05036]
108743387: solute carrier family 6 (neurotransmitter transporter, serotonin) member 4 [K05037]
108739791: sodium-dependent nutrient amino acid transporter 1-like [K05038]
108741458: gamma-aminobutyric acid receptor subunit alpha-6 [K05175]
Grd (108743010): gamma-aminobutyric acid receptor alpha-like [K05175]
Rdl (108732436): gamma-aminobutyric acid receptor subunit beta isoform X1 [K05181]
Lcch3 (108741456): gamma-aminobutyric acid receptor subunit beta-like [K05181]
108732434: glutamate receptor 1 [K05199]
Nmdar1 (108733575): glutamate [NMDA] receptor subunit 1 [K05208]
Nmdar2 (108734469): glutamate receptor ionotropic, NMDA 2B [K05210]
108744314: uncharacterized protein LOC108744314 [K05213]
Plc21C (108738486): 1-phosphatidylinositol 4,5-bisphosphate phosphodiesterase classes I and II [K05858; EC 3.1.4.11]
norpA (108741333): 1-phosphatidylinositol 4,5-bisphosphate phosphodiesterase isoform X1 [K05858; EC 3.1.4.11]
112903968: 1-phosphatidylinositol 4,5-bisphosphate phosphodiesterase classes I and II-like [K05858; EC 3.1.4.11]
rut (108736715): Ca(2+)/calmodulin-responsive adenylate cyclase isoform X1 [K08041; EC 4.6.1.1]
108733663: adenylate cyclase type 2-like isoform X1 [K08042; EC 4.6.1.1]
Adcy2 (108742235): adenylate cyclase type 2 [K08042; EC 4.6.1.1]
108740017: adenylate cyclase type 3 [K08043; EC 4.6.1.1]
Ac13E (108738447): adenylate cyclase type 9 isoform X1 [K08049; EC 4.6.1.1]
Vmat (108741234): MFS transporter, DHA1 family, solute carrier family 18 (vesicular amine transporter), member A1/2 [K08155]
VGlut (108736691): MFS transporter, ACS family, solute carrier family 17 (sodium-dependent inorganic phosphate cotransporter), member 6/7/8 [K12302]
108737923: solute carrier family 5 (high affinity choline transporter), member 7 [K14387]
VGAT (108734811): vesicular inhibitory amino acid transporter [K15015]

Name of this pathway: Neuroactive ligand signaling - Agrilus planipennis (emerald ash borer)
KEGG pathway apln04082
Class: Environmental Information Processing > Signaling molecules and interaction
